# Foxo1
Organism: Mus musculus (translated from human by orthology)
Evidence: text mining, prediction, high-throughput screens or automatic expansion of pathway diagrams; not curated as such by hand
Identifier: Q9R1E0
Protein name: Forkhead box protein O1

Text-mined or predicted regulation:
Ins1 (Insulin-1) acts on Foxo1 [REACH, Sparser; PMID 10347145, 16203862, 20596890, 21298325, 21464441, 21602511, 22328777, 22503562, 22848439, 24185692, 25676570, 26822036, 30261343, 30811347, 31659239, 32882164, 34249128]
Ins2 (Insulin-2) acts on Foxo1 [REACH, Sparser; PMID 10347145, 16203862, 20596890, 21298325, 21464441, 21602511, 22328777, 22503562, 22848439, 24185692, 25676570, 26822036, 30261343, 30811347, 31659239, 32882164, 34249128]
Igf1 (Insulin-like growth factor 1) acts on Foxo1 [REACH, Sparser; PMID 12891709, 25531007, 25676570, 28881681]
Dipk2a (Divergent protein kinase domain 2A) acts on Foxo1 [Sparser; PMID 22400069, 23661003, 26230680]
Angpt1 (Angiopoietin-1) acts on Foxo1 [REACH, Sparser; PMID 27304216]
Cnksr1 acts on Foxo1 [REACH; PMID 21320536]
Eif2ak2 (Interferon-induced, double-stranded RNA-activated protein kinase) acts on Foxo1 [RLIMS-P; PMID 20685959]
Gcg (Pro-glucagon) acts on Foxo1 [REACH; PMID 32655632]
Glp1r (Glucagon-like peptide 1 receptor) acts on Foxo1 [REACH; PMID 28270438]
Gpi (Glucose-6-phosphate isomerase) acts on Foxo1 [Sparser; PMID 33976536]
Irs1 acts on Foxo1 [REACH; PMID 18590693]
Irs2 (Insulin receptor substrate 2) acts on Foxo1 [REACH; PMID 18590693]
Kat2b (Histone acetyltransferase KAT2B) acts on Foxo1 [REACH; PMID 20041807]
Lep (Leptin) acts on Foxo1 [Sparser; PMID 29248466]
Mtor (Serine/threonine-protein kinase mTOR) acts on Foxo1 [REACH; PMID 25313141]
Phlpp1 (PH domain leucine-rich repeat-containing protein phosphatase 1) acts on Foxo1 [REACH; PMID 20836557]
Prkca acts on Foxo1 [NetworKIN; PMID 17570479]
Psme3 (Proteasome activator complex subunit 3) acts on Foxo1 [REACH; PMID 24560667]
Pten (Phosphatidylinositol 3,4,5-trisphosphate 3-phosphatase and dual-specificity protein phosphatase PTEN) acts on Foxo1 [Sparser; PMID 22417654]
Ptk2b (Protein-tyrosine kinase 2-beta) acts on Foxo1 [RLIMS-P; PMID 11311120]
Rps6ka3 (Ribosomal protein S6 kinase alpha-3) acts on Foxo1 [NetworKIN; PMID 17570479]
Rps6kb1 (Ribosomal protein S6 kinase beta-1) acts on Foxo1 [REACH; PMID 25313141]
Trib3 (Tribbles homolog 3) acts on Foxo1 [Sparser; PMID 31844113]
Nr3c1 (Glucocorticoid receptor) induces transcription of Foxo1 [GEREDB; PMID 19059383, 20079455]
E2f2 (Transcription factor E2F2) induces transcription of Foxo1 [TFactS, DoRothEA confidence D; PMID 17482685]
E2f3 induces transcription of Foxo1 [TFactS, DoRothEA confidence D; PMID 17482685]
Tp53 (Cellular tumor antigen p53) represses transcription of Foxo1 [GEREDB; PMID 20124456]
Transcription factors without a cited paper, each regulates transcription of Foxo1: Atf2, Bach2, Bcl6, Ets1, Etv1, Hnf4g, Kmt2a, Nanog, Pax5, Pou5f1, Rbpj, Runx3, Terf2, Tfap4 [ReMap, DoRothEA confidence D]; Cebpa, Ctcf, E2f4, Egr1, Fos, Foxa1, Gata2, Gata3, Hnf4a, Prdm14, Spi1, Stat1, Tal1, Tfap2c [PAZAR, DoRothEA confidence D]; Foxp1 [HOCOMOCO, ReMap, DoRothEA confidence C]
Phosphorylation at Thr24 by Ins1 [REACH, Sparser; PMID 16203862, 20596890, 21298325, 21602511, 22328777, 22503562, 25676570, 26822036, 30261343, 34249128]; Ins2 [REACH, Sparser; PMID 16203862, 20596890, 21298325, 21602511, 22328777, 22503562, 25676570, 26822036, 30261343, 34249128]; Igf1 [REACH, Sparser; PMID 12891709, 25531007, 25676570, 28881681]; Gsk3b [REACH; PMID 27534430]; Phlpp1 [REACH; PMID 20836557]; Cnksr1 [REACH; PMID 21320536]; Pim1 [REACH; PMID 26279144]; Ptk2b [RLIMS-P; PMID 11311120]; Pten [Sparser; PMID 22417654]; Akt3 [Reactome]
Phosphorylation at Ser246 by Cdkn1b [NCI-PID; PMID 17038621]
Phosphorylation at Ser253 by Ins1 [REACH, Sparser; PMID 10347145, 16203862, 20596890, 21464441, 22503562, 22848439, 24185692, 25676570, 26822036, 30811347, 31659239, 32882164, 34249128]; Ins2 [REACH, Sparser; PMID 10347145, 16203862, 20596890, 21464441, 22503562, 22848439, 24185692, 25676570, 26822036, 30811347, 31659239, 32882164, 34249128]; Dipk2a [Sparser; PMID 22400069, 23661003, 26230680]; Igf1 [REACH; PMID 25531007, 25676570]; Pim1 [REACH; PMID 26279144]; Pten [Sparser; PMID 22417654]; Rps6kb1 [REACH; PMID 25313141]; Mtor [REACH; PMID 25313141]; Angpt1 [REACH, Sparser; PMID 27304216]; Foxo1 [REACH; PMID 30201683]; Psme3 [REACH; PMID 24560667]; Gcg [REACH; PMID 32655632]; Irs2 [REACH; PMID 18590693]; Irs1 [REACH; PMID 18590693]; Eif2ak2 [RLIMS-P; PMID 20685959]; Trib3 [Sparser; PMID 31844113]; Lep [Sparser; PMID 29248466]; Skp2 [Sparser; PMID 34068643]; Glp1r [REACH; PMID 28270438]; Kat2b [REACH; PMID 20041807]; Prkca [KEA; PMID 17570479]; Rps6ka3 [KEA; PMID 17570479]; Akt3 [Reactome]
Phosphorylation at Ser284 by Csnk1a1 [PhosphoNetworks]
Phosphorylation at Ser316 by Igf1 [REACH, Sparser; PMID 12891709, 25531007, 25676570]; Ins1 [REACH, Sparser; PMID 22503562, 25676570, 26822036]; Ins2 [REACH, Sparser; PMID 22503562, 25676570, 26822036]; Pim1 [REACH; PMID 26279144]; Pten [Sparser; PMID 22417654]; Akt3 [Reactome]
Phosphorylation at Ser319 by Ins1 [Sparser; PMID 34249128]; Ins2 [Sparser; PMID 34249128]; Csnk1e [NCI-PID; PMID 11980723]; Csnk1g2 [NCI-PID; PMID 11980723]; Csnk1g3 [NCI-PID; PMID 11980723]
Phosphorylation at Ser326 by Cdk4 [REACH, Sparser; PMID 28867784, 33976536]; Csnk1d [NCI-PID; PMID 11980723]; Gpi [Sparser; PMID 33976536]; Csnk1e [NCI-PID; PMID 11980723]; Csnk1g2 [NCI-PID; PMID 11980723]; Csnk1g3 [NCI-PID; PMID 11980723]; Prkca [KEA; PMID 17570479]